L-tyrosine biosynthesis in Brachybacterium nesterenkovii

Class: Amino-acid biosynthesis. Proteins placed by automatic annotation (unreviewed entries).

Sub-pathway: (4-hydroxyphenyl)pyruvate from prephenate (NAD(+) route)
Step 1 of 1: prephenate dehydrogenase (EC 1.3.1.12). Genes: FM110_11305 (A0A1X6X5C1)
  prephenate + NAD(+) = 3-(4-hydroxyphenyl)pyruvate + CO2 + NADH [RHEA:13869]
